Glycolysis in Streptomyces populi

Class: Carbohydrate degradation. Proteins placed by automatic annotation (unreviewed entries).

Sub-pathway: D-glyceraldehyde 3-phosphate and glycerone phosphate from D-glucose
Step 2 of 4: glucose-6-phosphate isomerase (EC 5.3.1.9). Genes: pgi (CW362_42930, A0A2I0SAM3), pgi (CW362_39880, A0A2I0SCB1), pgi (CW362_37030, A0A2I0SDT1), pgi (CW362_25585, A0A2I0SJQ2)
  alpha-D-glucose 6-phosphate = beta-D-fructose 6-phosphate [RHEA:11816]
Step 3 of 4: diphosphate--fructose-6-phosphate 1-phosphotransferase (EC 2.7.1.90). Genes: pfp (CW362_26725, A0A2I0SJA9)
  beta-D-fructose 6-phosphate + diphosphate = beta-D-fructose 1,6-bisphosphate + phosphate + H(+) [RHEA:13613]
Step 3 of 4: 6-phosphofructokinase (EC 2.7.1.11). Genes: pfkA (CW362_33015, A0A2I0SFT6), pfkA (CW362_18630, A0A2I0SNN1)
  beta-D-fructose 6-phosphate + ATP = beta-D-fructose 1,6-bisphosphate + ADP + H(+) [RHEA:16109]
Step 4 of 4: fructose-bisphosphate aldolase (EC 4.1.2.13). Genes: CW362_15565 (A0A2I0SQ32)
  beta-D-fructose 1,6-bisphosphate = D-glyceraldehyde 3-phosphate + dihydroxyacetone phosphate [RHEA:14729]

Sub-pathway: D-glyceraldehyde 3-phosphate from glycerone phosphate
Step 1 of 1: triose-phosphate isomerase (EC 5.3.1.1). Genes: tpiA (CW362_37015, A0A2I0SDR4)
  D-glyceraldehyde 3-phosphate = dihydroxyacetone phosphate [RHEA:18585]

Sub-pathway: pyruvate from D-glyceraldehyde 3-phosphate
Step 2 of 5: phosphoglycerate kinase (EC 2.7.2.3). Genes: pgk (CW362_37010, A0A2I0SDX9)
  (2R)-3-phosphoglycerate + ATP = (2R)-3-phospho-glyceroyl phosphate + ADP [RHEA:14801]
Step 3 of 5: phosphoglycerate mutase (2,3-diphosphoglycerate-dependent) (EC 5.4.2.11); phosphoglycerate mutase (2,3-diphosphoglycerate-independent) (EC 5.4.2.12). Genes: gpmA (CW362_27805, A0A2I0SIP9)
  (2R)-2-phosphoglycerate = (2R)-3-phosphoglycerate [RHEA:15901]
Step 4 of 5: phosphopyruvate hydratase (EC 4.2.1.11). Genes: eno (CW362_19095, A0A2I0SNG1)
  (2R)-2-phosphoglycerate = phosphoenolpyruvate + H2O [RHEA:10164]
Step 5 of 5: pyruvate kinase (EC 2.7.1.40). Genes: pyk (CW362_33000, A0A2I0SFT4), pyk (CW362_14825, A0A2I0SQJ3)
  pyruvate + ATP = phosphoenolpyruvate + ADP + H(+) [RHEA:18157]
